Organism: Homo sapiens
Evidence: text mining, prediction, high-throughput screens or automatic expansion of pathway diagrams; not curated as such by hand

Text-mined or predicted regulation:
EGF (Pro-epidermal growth factor) acts on [this gene product] [BEL-Large-Corpus; PMID 17081983]
Transcription factors without a cited paper, each regulates transcription of [this gene product]: ATF3, EP300, ESRRA, HNF4G, JUND, PPARGC1A, RAD21, TCF12 [ENCODE-proximal]; CTCF, HNF4A [ENCODE-proximal, PAZAR, DoRothEA confidence D]; ETS1, FOXA1, SPI1, TFAP2C [PAZAR, DoRothEA confidence D]; ZNF207 [ReMap, DoRothEA confidence D]
Phosphorylation at Ser353 by EGF [BEL-Large-Corpus; PMID 17081983]
Phosphorylation at Ser359 by EGF [BEL-Large-Corpus; PMID 17081983]

Target: KHNYN
Identifier: O15037
Protein name: Protein KHNYN